Xanthomonas citri pv. phaseoli var. fuscans CFBP6991
====================================================

Carbohydrate-active enzymes of this genome, by CAZy family (locus or protein name [GenBank protein]).
Taxonomy ID: 473423
Lineage: cellular organisms; Bacteria; Pseudomonadati; Pseudomonadota; Gammaproteobacteria; Lysobacterales; Lysobacteraceae; Xanthomonas; Xanthomonas citri group; Xanthomonas citri
Glycoside Hydrolases (GH) in 109 proteins; GlycosylTransferases (GT) in 49 proteins; Polysaccharide Lyases (PL) in 5 proteins; Carbohydrate Esterases (CE) in 7 proteins; Carbohydrate-Binding Modules (CBM) in 17 proteins

GH1
  XcfCFBP6991P_15750 [ATS85208.1]
GH2
  XcfCFBP6991P_19000 [ATS85763.1]
  XcfCFBP6991P_18035 [ATS85600.1]
  XcfCFBP6991P_13105 [ATS84754.1]
  XcfCFBP6991P_08655 [ATS84026.1]
  XcfCFBP6991P_05330 [ATS83464.1]
GH3
  XcfCFBP6991P_18995 [ATS85762.1]
  XcfCFBP6991P_02480 [ATS82962.1]
  XcfCFBP6991P_15000 [ATS85078.1]
  XcfCFBP6991P_13200 [ATS84769.1]
  XcfCFBP6991P_05190 [ATS83439.1]
  XcfCFBP6991P_04345 [ATS83281.1]
GH4
  XcfCFBP6991P_18970 [ATS85759.1]
GH5
  XcfCFBP6991P_12265 [ATS84622.1]
  XcfCFBP6991P_10650 [ATS84360.1]
  XcfCFBP6991P_02460 [ATS82959.1]
  XcfCFBP6991P_12270 [ATS84623.1]
  XcfCFBP6991P_12275 [ATS84624.1]
GH5+CBM2
  XcfCFBP6991P_09135 [ATS84113.1]
GH8
  XcfCFBP6991P_16940 [ATS85413.1]
GH9
  XcfCFBP6991P_21795 [ATS86250.1]
GH10
  XcfCFBP6991P_13110 [ATS84755.1]
  XcfCFBP6991P_13085 [ATS84751.1]
GH12
  XcfCFBP6991P_16980 [ATS85421.1]
GH13
  XcfCFBP6991P_17095 [ATS85439.1]
  XcfCFBP6991P_10210 [ATS84283.1]
  XcfCFBP6991P_21380 [ATS86179.1]
  XcfCFBP6991P_08170 [ATS86530.1]
  XcfCFBP6991P_21350 [ATS86174.1]
  XcfCFBP6991P_11675 [ATS84539.1]
  XcfCFBP6991P_11670 [ATS84538.1]
GH15
  XcfCFBP6991P_14015 [ATS84909.1]
  XcfCFBP6991P_06030 [ATS83585.1]
  XcfCFBP6991P_18295 [ATS85642.1]
GH18
  XcfCFBP6991P_19010 [ATS85765.1]
GH19
  XcfCFBP6991P_06660 [ATS83683.1]
  XcfCFBP6991P_24310 [QTF14253.1]
GH20
  XcfCFBP6991P_19005 [ATS85764.1]
GH23
  XcfCFBP6991P_16685 [ATS85374.1]
  XcfCFBP6991P_22135 [ATS86307.1]
  XcfCFBP6991P_04515 [ATS83314.1]
GH23+CBM50
  XcfCFBP6991P_06490 [ATS83658.1]
  XcfCFBP6991P_20785 [ATS86075.1]
GH24
  XcfCFBP6991P_22385 [ATS86354.1]
GH28
  XcfCFBP6991P_08895 [ATS84070.1]
  XcfCFBP6991P_22765 [ATS86425.1]
GH29
  XcfCFBP6991P_19015 [ATS85766.1]
  XcfCFBP6991P_05340 [ATS83466.1]
GH30
  XcfCFBP6991P_07460 [ATS83820.1]
  XcfCFBP6991P_06035 [ATS83586.1]
GH31
  XcfCFBP6991P_02580 [ATS86458.1]
GH33
  XcfCFBP6991P_18925 [ATS85750.1]
GH35
  XcfCFBP6991P_18950 [ATS85755.1]
  XcfCFBP6991P_21670 [ATS86231.2]
  XcfCFBP6991P_18985 [ATS85761.1]
  XcfCFBP6991P_02585 [ATS82980.1]
GH37
  XcfCFBP6991P_09190 (TreA) [ATS86544.1]
GH39
  XcfCFBP6991P_14150 [ATS84933.1]
GH43
  XcfCFBP6991P_21715 [ATS86237.1]
  XcfCFBP6991P_13065 [ATS84747.1]
GH43+CBM91
  XcfCFBP6991P_13205 [ATS86614.1]
  XcfCFBP6991P_11620 [ATS84528.1]
  XcfCFBP6991P_05505 [ATS83496.1]
  XcfCFBP6991P_13455 [ATS84812.1]
GH51
  XcfCFBP6991P_05450 [ATS83487.1]
GH53
  XcfCFBP6991P_09485 [ATS84156.1]
  XcfCFBP6991P_05325 [ATS83463.1]
GH67
  XcfCFBP6991P_13220 [ATS84772.1]
GH73
  XcfCFBP6991P_01495 [ATS82799.1]
GH74
  XcfCFBP6991P_02595 [ATS82981.1]
GH77
  XcfCFBP6991P_10215 [ATS84284.1]
GH84
  XcfCFBP6991P_14700 [ATS85029.1]
GH89
  XcfCFBP6991P_08650 [ATS84025.1]
GH92
  XcfCFBP6991P_18960 [ATS85757.1]
  XcfCFBP6991P_06015 [ATS83583.1]
  XcfCFBP6991P_12525 [ATS84665.1]
  XcfCFBP6991P_17215 [ATS85461.1]
GH94
  XcfCFBP6991P_13385 [ATS86616.1]
GH95
  XcfCFBP6991P_00145 [ATS82570.1]
  XcfCFBP6991P_02575 [ATS82979.1]
GH97
  XcfCFBP6991P_21365 [ATS86176.1]
  XcfCFBP6991P_18030 [ATS85599.1]
  XcfCFBP6991P_09350 [ATS86552.2]
GH98+CBM35
  XcfCFBP6991P_08060 [ATS83924.1]
GH103
  XcfCFBP6991P_12870 [ATS84720.1]
  XcfCFBP6991P_08890 [ATS84069.1]
  XcfCFBP6991P_00690 [ATS82662.1]
GH108
  XcfCFBP6991P_03430 [ATS83120.1]
GH113
  XcfCFBP6991P_16905 [ATS85408.1]
GH115
  XcfCFBP6991P_13390 [ATS84802.1]
GH121
  XcfCFBP6991P_21710 [ATS86730.1]
GH125
  XcfCFBP6991P_18965 [ATS85758.1]
GH144
  XcfCFBP6991P_00300 [ATS82599.1]
GH146
  XcfCFBP6991P_21730 [ATS86240.1]
GH158
  XcfCFBP6991P_08200 [ATS83947.1]
GH186
  XcfCFBP6991P_12930 [ATS86610.1]
GHnc
  XcfCFBP6991P_21295 [ATS86724.1]
  XcfCFBP6991P_23185 [ATS86794.1]
  XcfCFBP6991P_16305 [ATS85306.1]
  XcfCFBP6991P_23745 [ATS86922.1]
  XcfCFBP6991P_10280 [ATS84293.1]
  XcfCFBP6991P_06290 (MltG) [ATS83624.1]
  XcfCFBP6991P_08885 [ATS84068.1]
GT1
  XcfCFBP6991P_14740 [ATS85036.1]
  XcfCFBP6991P_21530 [ATS86208.1]
GT2
  XcfCFBP6991P_16895 [ATS85406.1]
  XcfCFBP6991P_14800 [ATS85046.1]
  XcfCFBP6991P_13985 [ATS84903.1]
  XcfCFBP6991P_21520 [ATS86206.1]
  XcfCFBP6991P_09110 [ATS84109.1]
  XcfCFBP6991P_03000 [ATS83050.1]
  XcfCFBP6991P_00760 [ATS82670.1]
  XcfCFBP6991P_06355 [ATS83635.1]
  XcfCFBP6991P_02345 [ATS82943.1]
  XcfCFBP6991P_15345 [ATS85140.1]
  XcfCFBP6991P_19145 [ATS85790.1]
  XcfCFBP6991P_15900 [ATS86654.1]
  XcfCFBP6991P_16930 [ATS85412.1]
  XcfCFBP6991P_16885 [ATS85404.1]
GT2+GT2
  XcfCFBP6991P_16495 [ATS86662.1]
  XcfCFBP6991P_01605 [ATS82821.1]
GT2+GTnc
  XcfCFBP6991P_18825 [ATS85730.1]
GT4
  XcfCFBP6991P_16500 [ATS86663.1]
  XcfCFBP6991P_15760 [ATS85210.1]
  XcfCFBP6991P_02970 [ATS83044.1]
  XcfCFBP6991P_06925 [ATS83728.1]
  XcfCFBP6991P_17250 [ATS85464.1]
  XcfCFBP6991P_02965 [ATS83043.1]
  XcfCFBP6991P_21465 [ATS86195.1]
GT5
  XcfCFBP6991P_10230 [ATS84287.1]
GT9
  XcfCFBP6991P_06450 [ATS83651.1]
GT19
  XcfCFBP6991P_04800 [ATS83369.2]
GT20
  XcfCFBP6991P_18290 [ATS85641.1]
GT25
  XcfCFBP6991P_11360 [ATS84479.1]
GT26
  XcfCFBP6991P_21490 [ATS86200.1]
GT28
  XcfCFBP6991P_08265 [ATS83960.1]
GT30
  XcfCFBP6991P_17270 [ATS85467.1]
GT32
  XcfCFBP6991P_21820 [ATS86255.1]
GT41
  XcfCFBP6991P_07415 [ATS83811.1]
GT51
  XcfCFBP6991P_18830 [ATS85731.1]
  XcfCFBP6991P_06200 [ATS83612.1]
  XcfCFBP6991P_19140 [ATS85789.1]
  XcfCFBP6991P_17700 [ATS85542.1]
GT70
  XcfCFBP6991P_21480 [ATS86198.1]
GT94
  XcfCFBP6991P_21470 [ATS86196.1]
GT119
  XcfCFBP6991P_08270 (FtsW) [ATS83961.1]
  XcfCFBP6991P_08900 (RodA) [ATS84071.1]
GT121
  XcfCFBP6991P_15340 [ATS85139.1]
  XcfCFBP6991P_17255 [ATS85465.1]
GTnc
  XcfCFBP6991P_08525 [ATS84004.1]
  XcfCFBP6991P_16855 [ATS85399.1]
PL1
  XcfCFBP6991P_22775 (fragment) [ATS86427.2]
  XcfCFBP6991P_19450 [ATS85836.1]
PL3
  XcfCFBP6991P_10385 (fragment) [ATS86568.1]
PL4
  XcfCFBP6991P_16985 [ATS85422.1]
PL9
  XcfCFBP6991P_23625 [ATS86870.1]
CE4
  XcfCFBP6991P_10900 [ATS84401.1]
CE4+GH153
  XcfCFBP6991P_02340 [ATS82942.1]
CE9
  XcfCFBP6991P_08620 [ATS84019.1]
CE11
  XcfCFBP6991P_08235 [ATS83954.1]
CE12
  XcfCFBP6991P_11590 [ATS84523.1]
CE20
  XcfCFBP6991P_02590 [ATS86459.1]
  XcfCFBP6991P_13215 [ATS84771.1]
CBM32
  XcfCFBP6991P_00320 [ATS82603.1]
CBM48+GH13
  XcfCFBP6991P_10225 [ATS84286.1]
  XcfCFBP6991P_18130 [ATS85616.1]
  XcfCFBP6991P_11665 [ATS84537.1]
  XcfCFBP6991P_10220 [ATS84285.1]
  XcfCFBP6991P_10200 [ATS84281.1]
CBM50
  XcfCFBP6991P_15135 [ATS85101.1]
  XcfCFBP6991P_15315 [ATS85134.1]
  XcfCFBP6991P_02820 [ATS83017.1]